Organism: Digitaria exilis
Source: MapMan bin assignment (PLAZA 5.0)

VAMP7-group component (16):
Dexi1A01G0030470, Dexi1B01G0029390, Dexi2A01G0006210, Dexi2A01G0008790, Dexi2B01G0005740, Dexi2B01G0007980, Dexi3A01G0036720, Dexi3B01G0038560, Dexi4A01G0005510, Dexi4B01G0005320, Dexi6A01G0000190, Dexi6A01G0021300, Dexi6B01G0000080, Dexi6B01G0020270, Dexi9A01G0046130, Dexi9B01G0045430

YKT6-group component (4):
Dexi5B01G0033630, Dexi5A01G0039800, Dexi5A01G0033430, Dexi5B01G0039440

SEC22-group component (4):
Dexi5A01G0000580, Dexi5A01G0018200, Dexi5B01G0000560, Dexi5B01G0018530

MapMan bin: Vesicle trafficking > post-Golgi trafficking > target membrane fusion > membrane fusion complexes > R-type SNARE longin components
Identifier: 22.3.5.1.5
Parent bin: Vesicle trafficking > post-Golgi trafficking > target membrane fusion > membrane fusion complexes
Child terms with annotated genes: Vesicle trafficking > post-Golgi trafficking > target membrane fusion > membrane fusion complexes > R-type SNARE longin components > VAMP7-group component (16); Vesicle trafficking > post-Golgi trafficking > target membrane fusion > membrane fusion complexes > R-type SNARE longin components > YKT6-group component (4); Vesicle trafficking > post-Golgi trafficking > target membrane fusion > membrane fusion complexes > R-type SNARE longin components > SEC22-group component (4)
